MapMan bin: Protein biosynthesis > translation initiation > Pre-Initiation Complex (PIC) module > eIF2 Met-tRNA binding factor activity
Species: Chlamydomonas reinhardtii
Database: MapMan bin assignment (PLAZA 5.0)
Identifier: 17.4.1.2
Parent bin: Protein biosynthesis > translation initiation > Pre-Initiation Complex (PIC) module
Child terms with annotated genes: Protein biosynthesis > translation initiation > Pre-Initiation Complex (PIC) module > eIF2 Met-tRNA binding factor activity > eIF2 Met-tRNA binding factor complex (3); Protein biosynthesis > translation initiation > Pre-Initiation Complex (PIC) module > eIF2 Met-tRNA binding factor activity > eIF2-GTP hydrolysis activating factor (eIF5) (1); Protein biosynthesis > translation initiation > Pre-Initiation Complex (PIC) module > eIF2 Met-tRNA binding factor activity > eIF2-GDP recycling complex (eIF2B) (5); Protein biosynthesis > translation initiation > Pre-Initiation Complex (PIC) module > eIF2 Met-tRNA binding factor activity > eIF2-regulatory factor (eIF5C) (1); Protein biosynthesis > translation initiation > Pre-Initiation Complex (PIC) module > eIF2 Met-tRNA binding factor activity > eIF2-alpha kinase co-activator (ILITHYIA/GCN1) (1); Protein biosynthesis > translation initiation > Pre-Initiation Complex (PIC) module > eIF2 Met-tRNA binding factor activity > eIF2-alpha kinase regulator (GCN20) (1)

Protein biosynthesis > translation initiation > Pre-Initiation Complex (PIC) module > eIF2 Met-tRNA binding factor activity > eIF2 Met-tRNA binding factor complex (3):
CHLRE_02g098450v5, CHLRE_12g490000v5, CHLRE_12g531550v5

Protein biosynthesis > translation initiation > Pre-Initiation Complex (PIC) module > eIF2 Met-tRNA binding factor activity > eIF2-GTP hydrolysis activating factor (eIF5) (1):
- CHLRE_06g251600v5 (uncharacterized protein)

Protein biosynthesis > translation initiation > Pre-Initiation Complex (PIC) module > eIF2 Met-tRNA binding factor activity > eIF2-GDP recycling complex (eIF2B) (5):
- CHLRE_16g662902v5 (uncharacterized protein)
- CHLRE_12g502200v5 (uncharacterized protein)
- CHLRE_12g558650v5 (uncharacterized protein)
- CHLRE_03g207825v5 (uncharacterized protein)
- CHLRE_16g687518v5 (uncharacterized protein)

Protein biosynthesis > translation initiation > Pre-Initiation Complex (PIC) module > eIF2 Met-tRNA binding factor activity > eIF2-regulatory factor (eIF5C) (1):
- CHLRE_06g298350v5 (uncharacterized protein)

Protein biosynthesis > translation initiation > Pre-Initiation Complex (PIC) module > eIF2 Met-tRNA binding factor activity > eIF2-alpha kinase co-activator (ILITHYIA/GCN1) (1):
- CHLRE_01g015600v5 (uncharacterized protein)

Protein biosynthesis > translation initiation > Pre-Initiation Complex (PIC) module > eIF2 Met-tRNA binding factor activity > eIF2-alpha kinase regulator (GCN20) (1):
CHLRE_11g478128v5
